One subsystem of Flavobacterium_frigidarium_S12_bc09_testmultiplegenomes (TheMEMOLab/SalmonMicrobialGenomeAtlas_SMGA), a genome-scale metabolic model of Flavobacterium frigidarium: 66 reactions and 52 genes.

- 1,2-Diacyl-sn-glycerol (dioctadecanoyl, n-C18:0) [extracellular space] → 1,2-Diacyl-sn-glycerol (dioctadecanoyl, n-C18:0) [cytosol]. 1,2 diacylglycerol transport (extracellular to cytoplasm, n-C18:0), no gene assigned.
- 2-Hydroxyphenylacetate [extracellular space] + H+ [extracellular space] ⇌ 2-Hydroxyphenylacetate [cytosol] + H+ [cytosol]. 2-Hydroxyphenylacetate transport in via proton symport reversible, no gene assigned.
- Acetaldehyde [extracellular space] ⇌ Acetaldehyde [cytosol]. Acetaldehyde Reversible Transport, no gene assigned.
- Acetate [extracellular space] ⇌ Acetate [cytosol]. acetate transporter, no gene assigned.
- Adenosylcobalamin [extracellular space] + ATP [cytosol] + H2O [cytosol] → Adenosylcobalamin [cytosol] + ADP [cytosol] + H+ [cytosol] + phosphate [cytosol]. Adenosylcobalamin transport via ABC system, encoded by Flavobacterium_frigidarium_S12_bc09__testmultiplegenomes.RAST.CDS.2460 or Flavobacterium_frigidarium_S12_bc09__testmultiplegenomes.RAST.CDS.2459 or Flavobacterium_frigidarium_S12_bc09__testmultiplegenomes.RAST.CDS.2461.
- D-Alanyl-D-alanine [extracellular space] + ATP [cytosol] + H2O [cytosol] → ADP [cytosol] + D-Alanyl-D-alanine [cytosol] + H+ [cytosol] + phosphate [cytosol]. D-alanyl-D-alanine (DalaDala) transport via ABC system, encoded by Flavobacterium_frigidarium_S12_bc09__testmultiplegenomes.RAST.CDS.2853 or Flavobacterium_frigidarium_S12_bc09__testmultiplegenomes.RAST.CDS.692 or Flavobacterium_frigidarium_S12_bc09__testmultiplegenomes.RAST.CDS.1075 or Flavobacterium_frigidarium_S12_bc09__testmultiplegenomes.RAST.CDS.3185 or Flavobacterium_frigidarium_S12_bc09__testmultiplegenomes.RAST.CDS.1250.
- L-arginine [extracellular space] + H+ [extracellular space] → L-arginine [cytosol] + H+ [cytosol]. L arginine transport in via proton symport, no gene assigned.
- Arsenobetaine [extracellular space] + H+ [extracellular space] ⇌ Arsenobetaine [cytosol] + H+ [cytosol]. arsenobetaine transport in via proton symport, encoded by Flavobacterium_frigidarium_S12_bc09__testmultiplegenomes.RAST.CDS.1904.
- L-aspartate [extracellular space] + H+ [extracellular space] ⇌ L-aspartate [cytosol] + H+ [cytosol]. L-aspartate reversible transport via proton symport, encoded by Flavobacterium_frigidarium_S12_bc09__testmultiplegenomes.RAST.CDS.1972.
- Biotin [extracellular space] + H+ [extracellular space] ⇌ Biotin [cytosol] + H+ [cytosol]. Biotin Reversible Transport via Proton Symport, no gene assigned.
- Benzamide [extracellular space] + H+ [extracellular space] ⇌ Benzamide [cytosol] + H+ [cytosol]. Benzamide transport via proton symport, no gene assigned.
- benzoate [cytosol] → benzoate [extracellular space]. beta-glucuronidase reaction product export Benzoate, no gene assigned.
- calcium(2+) [extracellular space] + H+ [cytosol] → calcium(2+) [cytosol] + H+ [extracellular space]. Calcium transport via proton antiport, irreversible, no gene assigned.
- ATP [cytosol] + Cob(I)alamin [extracellular space] + H2O [cytosol] → ADP [cytosol] + Cob(I)alamin [cytosol] + H+ [cytosol] + phosphate [cytosol]. Cob(1)alamin transport via ABC system (EC 3.6.3.33), encoded by (Flavobacterium_frigidarium_S12_bc09__testmultiplegenomes.RAST.CDS.2457 or Flavobacterium_frigidarium_S12_bc09__testmultiplegenomes.RAST.CDS.2458) or Flavobacterium_frigidarium_S12_bc09__testmultiplegenomes.RAST.CDS.2459 or Flavobacterium_frigidarium_S12_bc09__testmultiplegenomes.RAST.CDS.2460 or Flavobacterium_frigidarium_S12_bc09__testmultiplegenomes.RAST.CDS.2461.
- ATP [cytosol] + Cadmium [cytosol] + H2O [cytosol] → ADP [cytosol] + Cadmium [extracellular space] + H+ [cytosol] + phosphate [cytosol]. cadmium transport out via ABC system (EC 3.6.3.3, 3.6.3.46), encoded by Flavobacterium_frigidarium_S12_bc09__testmultiplegenomes.RAST.CDS.2056 or Flavobacterium_frigidarium_S12_bc09__testmultiplegenomes.RAST.CDS.1978 or Flavobacterium_frigidarium_S12_bc09__testmultiplegenomes.RAST.CDS.2065 or Flavobacterium_frigidarium_S12_bc09__testmultiplegenomes.RAST.CDS.2059 or Flavobacterium_frigidarium_S12_bc09__testmultiplegenomes.RAST.CDS.1979 or Flavobacterium_frigidarium_S12_bc09__testmultiplegenomes.RAST.CDS.436.
- ATP [cytosol] + L-cysteinylglycine [extracellular space] + H2O [cytosol] → ADP [cytosol] + L-cysteinylglycine [cytosol] + H+ [cytosol] + phosphate [cytosol]. L-cysteinylglycine transport via ABC system, encoded by Flavobacterium_frigidarium_S12_bc09__testmultiplegenomes.RAST.CDS.1250 or Flavobacterium_frigidarium_S12_bc09__testmultiplegenomes.RAST.CDS.2853 or Flavobacterium_frigidarium_S12_bc09__testmultiplegenomes.RAST.CDS.692 or Flavobacterium_frigidarium_S12_bc09__testmultiplegenomes.RAST.CDS.1075 or Flavobacterium_frigidarium_S12_bc09__testmultiplegenomes.RAST.CDS.3185.
- Choline [extracellular space] + H+ [extracellular space] ⇌ Choline [cytosol] + H+ [cytosol]. choline transport via proton symport, reversible, encoded by Flavobacterium_frigidarium_S12_bc09__testmultiplegenomes.RAST.CDS.2270.
- CO2 [extracellular space] ⇌ CO2 [cytosol]. CO2 Transporter via Diffusion, no gene assigned.
- Co2+ [cytosol] ⇌ Co2+ [extracellular space]. cobalt transport in/out via permease (no H+), encoded by Flavobacterium_frigidarium_S12_bc09__testmultiplegenomes.RAST.CDS.1053 or Flavobacterium_frigidarium_S12_bc09__testmultiplegenomes.RAST.CDS.2587.
- laurate [extracellular space] ⇌ laurate [cytosol]. Fatty acid (dodecanoate) transport via facilitated irreversible diffusion, no gene assigned.
- H+ [extracellular space] + D-lactate [extracellular space] ⇌ H+ [cytosol] + D-lactate [cytosol]. D-Lactate Transport via Proton Symport, no gene assigned.
- Ethanol [extracellular space] + H+ [extracellular space] ⇌ Ethanol [cytosol] + H+ [cytosol]. ethanol reversible transport via proton symport, no gene assigned.
- Fe2+ [extracellular space] → Fe2+ [cytosol]. Transport of Iron (Fe2+), encoded by Flavobacterium_frigidarium_S12_bc09__testmultiplegenomes.RAST.CDS.3166.
- ATP [cytosol] + Fe3+ [extracellular space] + H2O [cytosol] → ADP [cytosol] + Fe3+ [cytosol] + H+ [cytosol] + phosphate [cytosol]. iron (III) transport via ABC system (EC 3.6.3.30), no gene assigned.
- glycolaldehyde [extracellular space] ⇌ glycolaldehyde [cytosol]. Glycoaldehydye reversible transport, no gene assigned.
- L-glutamate [extracellular space] + H+ [extracellular space] ⇌ L-glutamate [cytosol] + H+ [cytosol]. L-glutamate transport via proton symport, reversible, encoded by Flavobacterium_frigidarium_S12_bc09__testmultiplegenomes.RAST.CDS.1972.
- glycine betaine [extracellular space] + H+ [extracellular space] ⇌ glycine betaine [cytosol] + H+ [cytosol]. Glycine betaine transport via proton symport, reversible, encoded by Flavobacterium_frigidarium_S12_bc09__testmultiplegenomes.RAST.CDS.1904.
- Glycerol [cytosol] ⇌ Glycerol [extracellular space]. Glycerol Transport via Channel, encoded by Flavobacterium_frigidarium_S12_bc09__testmultiplegenomes.RAST.CDS.554.
- H2O [extracellular space] ⇌ H2O [cytosol]. H2O Transport via Diffusion, no gene assigned.
- Hexadecanoate (n-C16:0) [extracellular space] ⇌ Hexadecanoate (n-C16:0) [cytosol]. Fatty Acid Transport via Diffusion, no gene assigned.
- ATP [cytosol] + H2O [cytosol] + Protoheme [extracellular space] → ADP [cytosol] + H+ [cytosol] + Protoheme [cytosol] + phosphate [cytosol]. Heme transport via ABC system (EC 3.6.3.41), no gene assigned.
- ATP [cytosol] + H2O [cytosol] + Hg2+ [cytosol] → ADP [cytosol] + H+ [cytosol] + Hg2+ [extracellular space] + phosphate [cytosol]. Mercury (Hg+2) ABC transporter, encoded by Flavobacterium_frigidarium_S12_bc09__testmultiplegenomes.RAST.CDS.1979 or Flavobacterium_frigidarium_S12_bc09__testmultiplegenomes.RAST.CDS.436 or Flavobacterium_frigidarium_S12_bc09__testmultiplegenomes.RAST.CDS.2059 or Flavobacterium_frigidarium_S12_bc09__testmultiplegenomes.RAST.CDS.1978 or Flavobacterium_frigidarium_S12_bc09__testmultiplegenomes.RAST.CDS.2065 or Flavobacterium_frigidarium_S12_bc09__testmultiplegenomes.RAST.CDS.2056.
- H+ [extracellular space] + L-isoleucine [extracellular space] ⇌ H+ [cytosol] + L-isoleucine [cytosol]. L-isoleucine reversible transport via proton symport, no gene assigned.
- ATP [cytosol] + H2O [cytosol] + potassium [extracellular space] → ADP [cytosol] + H+ [cytosol] + potassium [cytosol] + phosphate [cytosol]. Potassium ABC transporter (EC 3.6.3.10, 3.6.3.12), encoded by Flavobacterium_frigidarium_S12_bc09__testmultiplegenomes.RAST.CDS.1730 or Flavobacterium_frigidarium_S12_bc09__testmultiplegenomes.RAST.CDS.1729 or Flavobacterium_frigidarium_S12_bc09__testmultiplegenomes.RAST.CDS.1731.
- potassium [extracellular space] ⇌ potassium [cytosol]. potassium transport via uniport reversible (facilitated diffusion), no gene assigned.
- H+ [extracellular space] + potassium [extracellular space] + Zinc [cytosol] ⇌ H+ [cytosol] + potassium [cytosol] + Zinc [extracellular space]. Zinc transport out via antiport, no gene assigned.
- H+ [extracellular space] + potassium [extracellular space] → H+ [cytosol] + potassium [cytosol]. potassium irreversible transport  via proton symport, encoded by Flavobacterium_frigidarium_S12_bc09__testmultiplegenomes.RAST.CDS.912.
- H+ [extracellular space] + Mn2+ [extracellular space] → H+ [cytosol] + Mn2+ [cytosol]. manganese transport in via proton symport, encoded by Flavobacterium_frigidarium_S12_bc09__testmultiplegenomes.RAST.CDS.3169.
- H+ [cytosol] + Nicotinate [cytosol] ⇌ H+ [extracellular space] + Nicotinate [extracellular space]. Nicotinic acid transport by proton symport reversible, no gene assigned.
- H+ [extracellular space] + Sodium [cytosol] ⇌ H+ [cytosol] + Sodium [extracellular space]. Sodium Proton Antiporter (H:Na Is 1:1), encoded by Flavobacterium_frigidarium_S12_bc09__testmultiplegenomes.RAST.CDS.2248 or (Flavobacterium_frigidarium_S12_bc09__testmultiplegenomes.RAST.CDS.916 or Flavobacterium_frigidarium_S12_bc09__testmultiplegenomes.RAST.CDS.2621) or Flavobacterium_frigidarium_S12_bc09__testmultiplegenomes.RAST.CDS.342 or Flavobacterium_frigidarium_S12_bc09__testmultiplegenomes.RAST.CDS.2144 or (Flavobacterium_frigidarium_S12_bc09__testmultiplegenomes.RAST.CDS.3122 or Flavobacterium_frigidarium_S12_bc09__testmultiplegenomes.RAST.CDS.3121) or Flavobacterium_frigidarium_S12_bc09__testmultiplegenomes.RAST.CDS.1124 or Flavobacterium_frigidarium_S12_bc09__testmultiplegenomes.RAST.CDS.527 or Flavobacterium_frigidarium_S12_bc09__testmultiplegenomes.RAST.CDS.2865.
- Ammonium [extracellular space] ⇌ Ammonium [cytosol]. Transport of Ammonium ion, no gene assigned.
- NMN [extracellular space] → NMN [cytosol]. NMN permease, encoded by Flavobacterium_frigidarium_S12_bc09__testmultiplegenomes.RAST.CDS.315.
- H+ [extracellular space] + Nitrite [extracellular space] ⇌ H+ [cytosol] + Nitrite [cytosol]. nitrite transport in via proton symport, reversible, encoded by Flavobacterium_frigidarium_S12_bc09__testmultiplegenomes.RAST.CDS.2231.
- H+ [extracellular space] + Nitrate [extracellular space] → H+ [cytosol] + Nitrate [cytosol]. nitrate transport in via proton symport, encoded by Flavobacterium_frigidarium_S12_bc09__testmultiplegenomes.RAST.CDS.2231.
- O2 [extracellular space] → O2 [cytosol]. O2 transport in via diffusion, no gene assigned.
- ATP [cytosol] + H2O [cytosol] + Lead [cytosol] → ADP [cytosol] + H+ [cytosol] + Lead [extracellular space] + phosphate [cytosol]. Lead (Pb+2) ABC transporter, encoded by Flavobacterium_frigidarium_S12_bc09__testmultiplegenomes.RAST.CDS.436 or Flavobacterium_frigidarium_S12_bc09__testmultiplegenomes.RAST.CDS.1979 or Flavobacterium_frigidarium_S12_bc09__testmultiplegenomes.RAST.CDS.2059 or Flavobacterium_frigidarium_S12_bc09__testmultiplegenomes.RAST.CDS.2065 or Flavobacterium_frigidarium_S12_bc09__testmultiplegenomes.RAST.CDS.1978 or Flavobacterium_frigidarium_S12_bc09__testmultiplegenomes.RAST.CDS.2056.
- H+ [extracellular space] + L-phenylalanine [extracellular space] ⇌ H+ [cytosol] + L-phenylalanine [cytosol]. L-phenylalanine reversible transport via proton symport, no gene assigned.
- ATP [cytosol] + H2O [cytosol] + phosphate [extracellular space] → ADP [cytosol] + H+ [cytosol] + 2 phosphate [cytosol]. phosphate transport via ABC system (EC 3.6.3.27), encoded by Flavobacterium_frigidarium_S12_bc09__testmultiplegenomes.RAST.CDS.255 or Flavobacterium_frigidarium_S12_bc09__testmultiplegenomes.RAST.CDS.256 or Flavobacterium_frigidarium_S12_bc09__testmultiplegenomes.RAST.CDS.258 or Flavobacterium_frigidarium_S12_bc09__testmultiplegenomes.RAST.CDS.130 or Flavobacterium_frigidarium_S12_bc09__testmultiplegenomes.RAST.CDS.257.
- H+ [extracellular space] + phosphate [extracellular space] ⇌ H+ [cytosol] + phosphate [cytosol]. Transport of Orthophosphate, encoded by Flavobacterium_frigidarium_S12_bc09__testmultiplegenomes.RAST.CDS.2088.
- H+ [cytosol] + Diphosphate [cytosol] → H+ [extracellular space] + Diphosphate [extracellular space]. Diphosphate export via proton symport, encoded by Flavobacterium_frigidarium_S12_bc09__testmultiplegenomes.RAST.CDS.2088.
- Pyridoxal [extracellular space] ⇌ Pyridoxal [cytosol]. Transport of Pyridoxal, no gene assigned.
- H+ [extracellular space] + Riboflavin [extracellular space] ⇌ H+ [cytosol] + Riboflavin [cytosol]. riboflavin transport in via proton symport reversible, no gene assigned.
- ATP [cytosol] + H2O [cytosol] + Siroheme [extracellular space] → ADP [cytosol] + H+ [cytosol] + phosphate [cytosol] + Siroheme [cytosol]. Siroheme transport via ABC system, no gene assigned.
- H+ [extracellular space] + sulfate [extracellular space] ⇌ H+ [cytosol] + sulfate [cytosol]. sulfate transport in via proton symport, encoded by Flavobacterium_frigidarium_S12_bc09__testmultiplegenomes.RAST.CDS.899.
- ATP [cytosol] + H2O [cytosol] + Spermidine [extracellular space] → ADP [cytosol] + H+ [cytosol] + phosphate [cytosol] + Spermidine [cytosol]. spermidine transport via ABC system (EC 3.6.3.31), no gene assigned.
- H+ [extracellular space] + Succinate [extracellular space] ⇌ H+ [cytosol] + Succinate [cytosol]. succinate transport via proton symport, no gene assigned.
- H+ [cytosol] + Thiamin [extracellular space] ⇌ H+ [extracellular space] + Thiamin [cytosol]. Thiamine Transport in via Proton Antiport, no gene assigned.
- H+ [extracellular space] + L-tryptophan [extracellular space] ⇌ H+ [cytosol] + L-tryptophan [cytosol]. L-tryptophan reversible transport via proton symport, no gene assigned.
- H+ [extracellular space] + L-valine [extracellular space] ⇌ H+ [cytosol] + L-valine [cytosol]. L-valine reversible transport via proton symport, no gene assigned.
- H+ [extracellular space] + xanthosine [extracellular space] ⇌ H+ [cytosol] + xanthosine [cytosol]. Xanthosine transport via proton symport (periplasm), encoded by Flavobacterium_frigidarium_S12_bc09__testmultiplegenomes.RAST.CDS.1445.
- aldehydo-D-xylose [extracellular space] ⇌ aldehydo-D-xylose [cytosol]. D-Xylose Reversible Transport, encoded by Flavobacterium_frigidarium_S12_bc09__testmultiplegenomes.RAST.CDS.2526.
- Chloride [extracellular space] ⇌ Chloride [cytosol]. Major Facilitator(MFS) TCDB:2.A.1.14.6, encoded by (Flavobacterium_frigidarium_S12_bc09__testmultiplegenomes.RAST.CDS.956 or Flavobacterium_frigidarium_S12_bc09__testmultiplegenomes.RAST.CDS.1677) or (Flavobacterium_frigidarium_S12_bc09__testmultiplegenomes.RAST.CDS.956 or Flavobacterium_frigidarium_S12_bc09__testmultiplegenomes.RAST.CDS.1677).
- ATP [cytosol] + Cu2+ [extracellular space] + H2O [cytosol] → ADP [cytosol] + Cu2+ [cytosol] + H+ [cytosol] + phosphate [cytosol]. Copper transport via ABC system (EC 3.6.3.4), encoded by Flavobacterium_frigidarium_S12_bc09__testmultiplegenomes.RAST.CDS.2065 or Flavobacterium_frigidarium_S12_bc09__testmultiplegenomes.RAST.CDS.1978 or Flavobacterium_frigidarium_S12_bc09__testmultiplegenomes.RAST.CDS.2056 or Flavobacterium_frigidarium_S12_bc09__testmultiplegenomes.RAST.CDS.986 or Flavobacterium_frigidarium_S12_bc09__testmultiplegenomes.RAST.CDS.436 or Flavobacterium_frigidarium_S12_bc09__testmultiplegenomes.RAST.CDS.1979 or Flavobacterium_frigidarium_S12_bc09__testmultiplegenomes.RAST.CDS.2059.
- ATP [cytosol] + Cu2+ [cytosol] + H2O [cytosol] → ADP [cytosol] + Cu2+ [extracellular space] + H+ [cytosol] + phosphate [cytosol]. Copper export via ATPase (EC 3.6.3, 3.6.3.4), encoded by Flavobacterium_frigidarium_S12_bc09__testmultiplegenomes.RAST.CDS.2056 or Flavobacterium_frigidarium_S12_bc09__testmultiplegenomes.RAST.CDS.986 or Flavobacterium_frigidarium_S12_bc09__testmultiplegenomes.RAST.CDS.1978 or Flavobacterium_frigidarium_S12_bc09__testmultiplegenomes.RAST.CDS.2065 or Flavobacterium_frigidarium_S12_bc09__testmultiplegenomes.RAST.CDS.2059 or Flavobacterium_frigidarium_S12_bc09__testmultiplegenomes.RAST.CDS.1979 or Flavobacterium_frigidarium_S12_bc09__testmultiplegenomes.RAST.CDS.436.
- ATP [cytosol] + H2O [cytosol] + magnesium [extracellular space] → ADP [cytosol] + H+ [cytosol] + magnesium [cytosol] + phosphate [cytosol]. magnesium transport via ABC system (EC 3.6.3.2), no gene assigned.
- magnesium [cytosol] ⇌ magnesium [extracellular space]. magnesium transport in/out via permease (no H+), encoded by Flavobacterium_frigidarium_S12_bc09__testmultiplegenomes.RAST.CDS.2587 or Flavobacterium_frigidarium_S12_bc09__testmultiplegenomes.RAST.CDS.1053.

Genes: Flavobacterium_frigidarium_S12_bc09__testmultiplegenomes.RAST.CDS.2460, Flavobacterium_frigidarium_S12_bc09__testmultiplegenomes.RAST.CDS.2459, Flavobacterium_frigidarium_S12_bc09__testmultiplegenomes.RAST.CDS.2461, Flavobacterium_frigidarium_S12_bc09__testmultiplegenomes.RAST.CDS.2853, Flavobacterium_frigidarium_S12_bc09__testmultiplegenomes.RAST.CDS.692, Flavobacterium_frigidarium_S12_bc09__testmultiplegenomes.RAST.CDS.1075, Flavobacterium_frigidarium_S12_bc09__testmultiplegenomes.RAST.CDS.3185, Flavobacterium_frigidarium_S12_bc09__testmultiplegenomes.RAST.CDS.1250, Flavobacterium_frigidarium_S12_bc09__testmultiplegenomes.RAST.CDS.1904, Flavobacterium_frigidarium_S12_bc09__testmultiplegenomes.RAST.CDS.1972, Flavobacterium_frigidarium_S12_bc09__testmultiplegenomes.RAST.CDS.2457, Flavobacterium_frigidarium_S12_bc09__testmultiplegenomes.RAST.CDS.2458, Flavobacterium_frigidarium_S12_bc09__testmultiplegenomes.RAST.CDS.2056, Flavobacterium_frigidarium_S12_bc09__testmultiplegenomes.RAST.CDS.1978, Flavobacterium_frigidarium_S12_bc09__testmultiplegenomes.RAST.CDS.2065, Flavobacterium_frigidarium_S12_bc09__testmultiplegenomes.RAST.CDS.2059, Flavobacterium_frigidarium_S12_bc09__testmultiplegenomes.RAST.CDS.1979, Flavobacterium_frigidarium_S12_bc09__testmultiplegenomes.RAST.CDS.436, Flavobacterium_frigidarium_S12_bc09__testmultiplegenomes.RAST.CDS.2270, Flavobacterium_frigidarium_S12_bc09__testmultiplegenomes.RAST.CDS.1053, Flavobacterium_frigidarium_S12_bc09__testmultiplegenomes.RAST.CDS.2587, Flavobacterium_frigidarium_S12_bc09__testmultiplegenomes.RAST.CDS.986, Flavobacterium_frigidarium_S12_bc09__testmultiplegenomes.RAST.CDS.3166, Flavobacterium_frigidarium_S12_bc09__testmultiplegenomes.RAST.CDS.554, Flavobacterium_frigidarium_S12_bc09__testmultiplegenomes.RAST.CDS.1730, Flavobacterium_frigidarium_S12_bc09__testmultiplegenomes.RAST.CDS.1729, Flavobacterium_frigidarium_S12_bc09__testmultiplegenomes.RAST.CDS.1731, Flavobacterium_frigidarium_S12_bc09__testmultiplegenomes.RAST.CDS.912, Flavobacterium_frigidarium_S12_bc09__testmultiplegenomes.RAST.CDS.3169, Flavobacterium_frigidarium_S12_bc09__testmultiplegenomes.RAST.CDS.2248, Flavobacterium_frigidarium_S12_bc09__testmultiplegenomes.RAST.CDS.916, Flavobacterium_frigidarium_S12_bc09__testmultiplegenomes.RAST.CDS.2621, Flavobacterium_frigidarium_S12_bc09__testmultiplegenomes.RAST.CDS.342, Flavobacterium_frigidarium_S12_bc09__testmultiplegenomes.RAST.CDS.2144, Flavobacterium_frigidarium_S12_bc09__testmultiplegenomes.RAST.CDS.3122, Flavobacterium_frigidarium_S12_bc09__testmultiplegenomes.RAST.CDS.3121, Flavobacterium_frigidarium_S12_bc09__testmultiplegenomes.RAST.CDS.1124, Flavobacterium_frigidarium_S12_bc09__testmultiplegenomes.RAST.CDS.527, Flavobacterium_frigidarium_S12_bc09__testmultiplegenomes.RAST.CDS.2865, Flavobacterium_frigidarium_S12_bc09__testmultiplegenomes.RAST.CDS.315, Flavobacterium_frigidarium_S12_bc09__testmultiplegenomes.RAST.CDS.2231, Flavobacterium_frigidarium_S12_bc09__testmultiplegenomes.RAST.CDS.255, Flavobacterium_frigidarium_S12_bc09__testmultiplegenomes.RAST.CDS.256, Flavobacterium_frigidarium_S12_bc09__testmultiplegenomes.RAST.CDS.258, Flavobacterium_frigidarium_S12_bc09__testmultiplegenomes.RAST.CDS.130, Flavobacterium_frigidarium_S12_bc09__testmultiplegenomes.RAST.CDS.257, Flavobacterium_frigidarium_S12_bc09__testmultiplegenomes.RAST.CDS.2088, Flavobacterium_frigidarium_S12_bc09__testmultiplegenomes.RAST.CDS.899, Flavobacterium_frigidarium_S12_bc09__testmultiplegenomes.RAST.CDS.1445, Flavobacterium_frigidarium_S12_bc09__testmultiplegenomes.RAST.CDS.2526, Flavobacterium_frigidarium_S12_bc09__testmultiplegenomes.RAST.CDS.956, Flavobacterium_frigidarium_S12_bc09__testmultiplegenomes.RAST.CDS.1677

Subsystem: Transport, extracellular